Organism: Cucumis sativus L.
Source: MapMan bin assignment (PLAZA 5.0)

Genes assigned to this bin (2):
- CsaV3_3G010610
- CsaV3_2G011060

MapMan bin: Protein biosynthesis > ribosome biogenesis > large ribosomal subunit (LSU) > LSU proteome > component RPL37a
Identifier: 17.1.2.1.40
Parent bin: Protein biosynthesis > ribosome biogenesis > large ribosomal subunit (LSU) > LSU proteome
